Galactose metabolism in Pseudomonas flexibilis

Class: Carbohydrate metabolism. Proteins placed by automatic annotation (unreviewed entries).

Member: UDP-glucose 4-epimerase (EC 5.1.3.2). Genes: PT85_09680 (A0A0B3C024)
  UDP-alpha-D-glucose = UDP-alpha-D-galactose [RHEA:22168]
